Siroheme biosynthesis in Azospirillum lipoferum

Class: Porphyrin-containing compound metabolism. Proteins placed by automatic annotation (unreviewed entries).

Sub-pathway: sirohydrochlorin from precorrin-2
Step 1 of 1: precorrin-2 dehydrogenase (EC 1.3.1.76). Genes: FZ942_08465 (A0A5A9GRP7)
  precorrin-2 + NAD(+) = sirohydrochlorin + NADH + 2 H(+) [RHEA:15613]

Not placed at a step:
Other members. Genes: cobA (FZ942_29980, A0A5A9GBX6), cobA (FZ942_10190, A0A5A9GQ36)
